# RNA biosynthesis > RNA polymerase II-dependent transcription > transcription initiation > TFIIa basal transcription factor heterodimer > small subunit

Organism: Capsicum annuum
Source: MapMan bin assignment (PLAZA 5.0)

Genes assigned to this bin (1):
- CAN.G1104.8

Identifier: 15.3.3.1.2
Parent bin: RNA biosynthesis > RNA polymerase II-dependent transcription > transcription initiation > TFIIa basal transcription factor heterodimer
